Amino acid metabolism > biosynthesis > shikimate family > phenylalanine and tyrosine > arogenate dehydratase (ADT)
Spirodela polyrhiza, MapMan bin assignment (PLAZA 5.0)

Identifier: 4.1.5.2.4
Parent bin: Amino acid metabolism > biosynthesis > shikimate family > phenylalanine and tyrosine

Genes assigned to this bin (7):
Spipo0G0009900 Spipo1G0097800 Spipo22G0033300 Spipo27G0004400 Spipo6G0023700 Spipo7G0024000 Spipo9G0033400
